Organism: Crenobacter luteus. Proteins placed by automatic annotation (unreviewed entries).

Sub-pathway: XMP from IMP
Step 1 of 1: IMP dehydrogenase (EC 1.1.1.205). Genes: guaB (AVW16_03315, A0A165EL17)
  IMP + NAD(+) + H2O = XMP + NADH + H(+) [RHEA:11708]

Pathway: XMP biosynthesis via de novo pathway (purine metabolism) in Crenobacter luteus.
